Phytohormone action > signalling peptides > CRP (cysteine-rich-peptide) category > STIG1-peptide activity > STIG1/GRI-precursor polypeptide
Oryza sativa ssp. japonica, MapMan bin assignment (PLAZA 5.0)

Identifier: 11.10.2.2.1
Parent bin: Phytohormone action > signalling peptides > CRP (cysteine-rich-peptide) category > STIG1-peptide activity

Genes assigned to this bin (1):
- LOC4326764 (stigma-specific STIG1-like protein 3)
